SNARE interactions in vesicular transport - Cynara cardunculus var. scolymus (artichoke)
KEGG pathway ccav04130
Organism: Cynara cardunculus var. scolymus (artichoke) (Eukaryotes > Plants > Eudicots > Daisy family)
Genes are placed on KEGG's reference pathway by orthology. The organism may not use every step.
Class: Genetic Information Processing > Folding, sorting and degradation

## Interactions and regulation (reference wiring, genes placed by orthology)
Key: -> activation, -| inhibition, => induced expression, =| repressed expression, --- binding, -+- dissociation, ..> indirect effect, -/- lost interaction, ... state change.
LOC112501848/LOC112502232/LOC112516902 -> the complex of 112510871 [VTI1] group (112510871 [VTI1], 112515321 [VTI1], 112522638 [VTI1], 112513441 [VTI1]) + LOC112500425/LOC112514853
112502861 [SFT1] -> the complex of LOC112501848/LOC112502232/LOC112516902 + 112503333 [GOSR1] group (112503333 [GOSR1], 112521457 [GOSR1], 112522705 [GOSR1], 112519373 [GOSR1]) + LOC112500991/LOC112501615/LOC112525781
112512632 [BET1]/112521667 [BET1] -> the complex of 112502102 [SEC22]/112500288 [SEC22]/112511493 [SEC22] + 112521273 [GOSR2]/112510575 [GOSR2] + LOC112500991/LOC112501615/LOC112525781
112502102 [SEC22]/112500288 [SEC22]/112511493 [SEC22] -> the complex of 112520426 [SEC20]/112518201 [SEC20] + 112506970 [USE1]/112518166 [USE1]/112518668 [USE1] + 112525501 [STX18]

## Genes
112502037: syntaxin-121-like [K08486]
112519899: syntaxin-132-like [K08486]
112521171: syntaxin-132-like [K08486]
112519243: syntaxin-121-like [K08486]
112528529: syntaxin-124-like [K08486]
112525272: syntaxin-132-like [K08486]
112525967: syntaxin-125-like [K08486]
112529829: syntaxin-related protein KNOLLE [K08486]
112523667: syntaxin-125-like [K08486]
112512009: syntaxin-112 [K08486]
112521378: syntaxin-121-like [K08486]
112500678: syntaxin-43-like [K08489]
LOC112500991 (112500991): syntaxin-32-like [K08490]
LOC112501615 (112501615): syntaxin-32-like [K08490]
LOC112525781 (112525781): syntaxin-31 [K08490]
112525501: syntaxin-81 isoform X1 [K08492]
112510871: vesicle transport v-SNARE 11-like [K08493]
112515321: vesicle transport v-SNARE 11-like [K08493]
112522638: vesicle transport v-SNARE 12-like [K08493]
112513441: vesicle transport v-SNARE 13-like [K08493]
112503333: Golgi SNAP receptor complex member 1-1-like isoform X1 [K08495]
112521457: Golgi SNAP receptor complex member 1-1-like [K08495]
112522705: Golgi SNAP receptor complex member 1-2 [K08495]
112519373: Golgi SNAP receptor complex member 1-1-like [K08495]
112521273: membrin-11-like [K08496]
112510575: membrin-11-like isoform X1 [K08496]
112520426: uncharacterized protein LOC112520426 [K08497]
112518201: uncharacterized protein LOC112518201 [K08497]
112504120: syntaxin-61-like [K08500]
112508515: syntaxin-61-like [K08500]
112519452: syntaxin-61-like [K08500]
112520803: syntaxin-61-like isoform X1 [K08500]
LOC112500425 (112500425): syntaxin-52-like [K08503]
LOC112514853 (112514853): syntaxin-52-like [K08503]
112512632: bet1-like SNARE 1-1 [K08504]
112521667: bet1-like SNARE 1-2 [K08504]
112502861: bet1-like protein At4g14600 [K08505]
112499634: syntaxin-71-like [K08506]
112499666: syntaxin-71-like [K08506]
112520800: syntaxin-71-like [K08506]
112506970: uncharacterized protein LOC112506970 [K08507]
112518166: uncharacterized protein LOC112518166 isoform X1 [K08507]
112518668: uncharacterized protein LOC112518668 isoform X1 [K08507]
LOC112504573 (112504573): vesicle-associated membrane protein 711-like [K08515]
LOC112520979 (112520979): vesicle-associated membrane protein 714-like [K08515]
LOC112521965 (112521965): vesicle-associated membrane protein 711-like [K08515]
LOC112524266 (112524266): vesicle-associated membrane protein 714-like [K08515]
LOC112519567 (112519567): vesicle-associated membrane protein 711-like [K08515]
LOC112501848 (112501848): VAMP-like protein YKT61 [K08516]
LOC112502232 (112502232): VAMP-like protein YKT61 [K08516]
LOC112516902 (112516902): VAMP-like protein YKT61 [K08516]
112502102: 25.3 kDa vesicle transport protein [K08517]
112500288: 25.3 kDa vesicle transport protein isoform X1 [K08517]
112511493: 25.3 kDa vesicle transport protein-like [K08517]
